Organism: Durio zibethinus
Source: MapMan bin assignment (PLAZA 5.0)

Qa-type SNARE components (35):
Duzib068G0655, Duzib084G1382, Duzib093G1305, Duzib106G0041, Duzib106G0104, Duzib106G0109, Duzib106G0320, Duzib106G1169, Duzib114G1007, Duzib128G0276, Duzib128G0600, Duzib128G0710, Duzib128G0774, Duzib128G2030, Duzib133G0648, Duzib138G0267, Duzib147G0669, Duzib150G0091, Duzib160G0861, Duzib168G0800, Duzib168G0991, Duzib177G0031, Duzib177G0292, Duzib177G0386, Duzib177G0533,
Duzib187G0814, Duzib187G1129, Duzib187G1369, Duzib192G0812, Duzib205G0779, Duzib235G0920, Duzib248G0786, Duzib251G0466, Duzib264G1087, Duzib268G0711

Qb-type SNARE components (18):
Duzib084G0084, Duzib187G0269, Duzib068G0774, Duzib151G0196, Duzib133G0275, Duzib264G1151, Duzib205G0875, Duzib268G0340, Duzib084G0192, Duzib192G0880, Duzib138G1575, Duzib268G0325, Duzib106G0749, Duzib212G0821, Duzib147G0027, Duzib052G0859, Duzib268G0263, Duzib251G0569

Qbc-type SNARE components (5):
Duzib205G1803, Duzib268G0259, Duzib068G1303, Duzib248G0363, Duzib084G0310

Qc-type SNARE components (18):
Duzib133G0395, Duzib052G1024, Duzib093G0958, Duzib160G0652, Duzib235G0074, Duzib041G0585, Duzib138G1770, Duzib138G0125, Duzib151G1077, Duzib213G0069, Duzib192G0083, Duzib128G0123, Duzib168G1215, Duzib212G0529, Duzib093G0618, Duzib133G1125, Duzib268G1221, Duzib116G0544

R-type SNARE longin components (22):
Duzib170G0077, Duzib205G0502, Duzib052G0160, Duzib192G0047, Duzib150G0591, Duzib160G0367, Duzib150G1668, Duzib150G1304, Duzib235G1305, Duzib187G0039, Duzib212G0085, Duzib151G0913, Duzib187G1787, Duzib168G0979, Duzib168G1525, Duzib138G1723, Duzib211G0149, Duzib114G0250, Duzib133G1427, Duzib106G1462, Duzib235G0416, Duzib187G0901

Non-SNARE-type phytolongin (5):
Duzib052G0822, Duzib084G1168, Duzib132G0640, Duzib205G0023, Duzib248G0016

MapMan bin: Vesicle trafficking > post-Golgi trafficking > target membrane fusion > membrane fusion complexes
Identifier: 22.3.5.1
Parent bin: Vesicle trafficking > post-Golgi trafficking > target membrane fusion
Child terms with annotated genes: Vesicle trafficking > post-Golgi trafficking > target membrane fusion > membrane fusion complexes > Qa-type SNARE components (35); Vesicle trafficking > post-Golgi trafficking > target membrane fusion > membrane fusion complexes > Qb-type SNARE components (18); Vesicle trafficking > post-Golgi trafficking > target membrane fusion > membrane fusion complexes > Qbc-type SNARE components (5); Vesicle trafficking > post-Golgi trafficking > target membrane fusion > membrane fusion complexes > Qc-type SNARE components (18); Vesicle trafficking > post-Golgi trafficking > target membrane fusion > membrane fusion complexes > R-type SNARE longin components (22); Vesicle trafficking > post-Golgi trafficking > target membrane fusion > membrane fusion complexes > non-SNARE-type phytolongin (5)
